Organism: Homo sapiens

Predicted complexes listed under this subunit:
RNASET2, [this subunit], FGD6, ZNF586 [hu.MAP3]

Subunit: MAPK10